Carbohydrate-active enzymes of one genome, by CAZy family (locus or protein name [GenBank protein]).
Glycoside Hydrolases (GH) in 36 proteins; GlycosylTransferases (GT) in 36 proteins; Polysaccharide Lyases (PL) in 2 proteins; Carbohydrate Esterases (CE) in 11 proteins; Carbohydrate-Binding Modules (CBM) in 16 proteins

GH1
  BPGQ101_11505 [QCU19469.1]
  BPGQ101_19580 [QCU20983.1]
  BPGQ101_18985 [QCU20871.1]
  BPGQ101_19480 [QCU20965.1]
  BPGQ101_19140 [QCU20901.1]
  BPGQ101_09580 [QCU19103.1]
  BPGQ101_01840 [QCU17665.1]
GH3
  BPGQ101_01430 [QCU17592.1]
GH4
  BPGQ101_09625 [QCU19112.1]
  BPGQ101_04000 [QCU18063.1]
  BPGQ101_18815 [QCU20837.1]
GH5
  BPGQ101_08710 [QCU18939.1]
GH9+CBM3
  BPGQ101_08695 [QCU18936.1]
GH10
  BPGQ101_08705 [QCU18938.1]
GH11
  BPGQ101_10005 [QCU19187.1]
GH13
  BPGQ101_04305 (TreC) [QCU18122.1]
GH16
  BPGQ101_03235 [QCU17929.1]
GH23
  BPGQ101_10095 [QCU19205.1]
  BPGQ101_06250 [QCU18470.1]
GH28
  BPGQ101_16285 [QCU20347.1]
GH30
  BPGQ101_09610 [QCU19109.1]
GH32
  BPGQ101_18565 [QCU21182.1]
GH33
  BPGQ101_16250 [QCU20340.1]
GH38
  BPGQ101_01865 (MngB) [QCU17670.1]
GH42
  BPGQ101_19395 [QCU20949.1]
GH43+CBM6
  BPGQ101_09615 [QCU19110.1]
GH43+CBM91
  BPGQ101_10025 [QCU19191.1]
GH48
  BPGQ101_08700 [QCU18937.1]
GH51
  BPGQ101_13840 [QCU19909.1]
GH53
  BPGQ101_19390 [QCU20948.1]
GH73
  BPGQ101_17485 [QCU20579.1]
  BPGQ101_13590 [QCU19860.1]
GH105
  BPGQ101_14590 [QCU20051.1]
GH126
  BPGQ101_02880 [QCU17866.1]
GH171
  BPGQ101_01425 [QCU17591.1]
GT1
  BPGQ101_16830 [QCU20455.1]
GT2
  BPGQ101_14765 [QCU20084.1]
  BPGQ101_04115 [QCU18085.1]
  BPGQ101_16730 [QCU20435.1]
  BPGQ101_02895 [QCU17869.1]
  BPGQ101_17130 [QCU20513.1]
  BPGQ101_10360 [QCU19254.1]
  BPGQ101_18310 [QCU20739.1]
  BPGQ101_17455 [QCU20573.1]
  BPGQ101_17575 [QCU20596.1]
  BPGQ101_17340 [QCU20551.1]
  BPGQ101_16745 [QCU20438.1]
  BPGQ101_18490 [QCU20774.1]
  BPGQ101_04680 [QCU18195.1]
  BPGQ101_04055 [QCU18074.1]
  BPGQ101_18535 [QCU20783.1]
GT4
  BPGQ101_16750 [QCU20439.1]
  BPGQ101_16740 [QCU20437.1]
  BPGQ101_10785 (BshA) [QCU19333.1]
  BPGQ101_17365 [QCU20556.1]
GT26
  BPGQ101_17475 [QCU20577.1]
GT28
  BPGQ101_10525 [QCU19286.1]
  BPGQ101_07980 (MurG) [QCU18795.1]
GT51
  BPGQ101_10720 [QCU19320.1]
  BPGQ101_05565 [QCU18343.1]
  BPGQ101_15505 [QCU20199.1]
  BPGQ101_18210 [QCU20719.1]
GT119
  BPGQ101_18605 [QCU20796.1]
  BPGQ101_07975 (SpovE) [QCU18794.1]
  BPGQ101_07780 (FtsW) [QCU18757.1]
  BPGQ101_15085 (FtsW) [QCU21162.1]
  BPGQ101_15080 (RodA) [QCU20121.1]
GT122
  BPGQ101_16735 [QCU20436.1]
GTnc
  BPGQ101_04060 [QCU18075.1]
  BPGQ101_04050 [QCU18073.1]
  BPGQ101_18460 [QCU20768.1]
PL1
  BPGQ101_18870 [QCU20848.1]
PL9
  BPGQ101_18795 [QCU20833.1]
CE4
  BPGQ101_08775 [QCU18951.1]
  BPGQ101_12440 [QCU19645.1]
  BPGQ101_12520 [QCU19660.1]
  BPGQ101_16795 [QCU20448.1]
  BPGQ101_04415 (PdaA) [QCU18144.1]
  BPGQ101_01015 (PdaB) [QCU17520.1]
CE7
  BPGQ101_02335 [QCU17759.1]
CE8
  BPGQ101_09910 [QCU19168.1]
CE9
  BPGQ101_17035 (NagA) [QCU20494.1]
CE12
  BPGQ101_04550 [QCU18169.1]
CE14
  BPGQ101_10790 (Bshb1) [QCU19334.1]
CBM50
  BPGQ101_07385 [QCU18684.1]
  BPGQ101_13125 (SafA) [QCU19778.1]
  BPGQ101_06705 [QCU18554.1]
  BPGQ101_15205 [QCU20142.1]
  BPGQ101_01330 [QCU17575.1]
  BPGQ101_11070 [QCU19388.1]
  BPGQ101_11105 [QCU19395.1]
  BPGQ101_13265 [QCU19804.1]
CBM50+CBM50
  BPGQ101_05265 [QCU18288.1]
  BPGQ101_10130 [QCU19212.1]
CBM50+CBM50+CBM50+CBM50
  BPGQ101_10220 [QCU19227.1]
CBM50+CBM50+GH18
  BPGQ101_00165 [QCU17375.1]
CBM63
  BPGQ101_11400 [QCU19448.1]

The entry described above is Bacillus altitudinis GQYP101.